MapMan bin: Carbohydrate metabolism > nucleotide sugar biosynthesis > UDP-N-acetylglucosamine biosynthesis > de novo biosynthesis
Species: Cenchrus purpureus
Database: MapMan bin assignment (PLAZA 5.0)
Identifier: 3.13.9.1
Parent bin: Carbohydrate metabolism > nucleotide sugar biosynthesis > UDP-N-acetylglucosamine biosynthesis
Child terms with annotated genes: Carbohydrate metabolism > nucleotide sugar biosynthesis > UDP-N-acetylglucosamine biosynthesis > de novo biosynthesis > glutamine:fructose-6-phosphate amidotransferase (8); Carbohydrate metabolism > nucleotide sugar biosynthesis > UDP-N-acetylglucosamine biosynthesis > de novo biosynthesis > glucosamine 6-phosphate N-acetyltransferase (5); Carbohydrate metabolism > nucleotide sugar biosynthesis > UDP-N-acetylglucosamine biosynthesis > de novo biosynthesis > N-acetylglucosamine-phosphate mutase (3); Carbohydrate metabolism > nucleotide sugar biosynthesis > UDP-N-acetylglucosamine biosynthesis > de novo biosynthesis > UDP-N-acetylglucosamine pyrophosphorylase (7)

Carbohydrate metabolism > nucleotide sugar biosynthesis > UDP-N-acetylglucosamine biosynthesis > de novo biosynthesis > glutamine:fructose-6-phosphate amidotransferase (8):
GWHGAORA010687 GWHGAORA010906 GWHGAORA018921 GWHGAORA019373 GWHGAORA040197 GWHGAORA040521 GWHGAORA062558 GWHGAORA062618

Carbohydrate metabolism > nucleotide sugar biosynthesis > UDP-N-acetylglucosamine biosynthesis > de novo biosynthesis > glucosamine 6-phosphate N-acetyltransferase (5):
GWHGAORA025034 GWHGAORA025032 GWHGAORA048087 GWHGAORA060489 GWHGAORA007702

Carbohydrate metabolism > nucleotide sugar biosynthesis > UDP-N-acetylglucosamine biosynthesis > de novo biosynthesis > N-acetylglucosamine-phosphate mutase (3):
- GWHGAORA040753
- GWHGAORA040789
- GWHGAORA034137

Carbohydrate metabolism > nucleotide sugar biosynthesis > UDP-N-acetylglucosamine biosynthesis > de novo biosynthesis > UDP-N-acetylglucosamine pyrophosphorylase (7):
GWHGAORA063052 GWHGAORA036118 GWHGAORA012719 GWHGAORA021476 GWHGAORA063083 GWHGAORA021432 GWHGAORA036142
